Propanoate metabolism in Cupriavidus metallidurans CH34
Subsystem of AGORA2 Cupriavidus metallidurans CH34, a genome-scale metabolic model of Cupriavidus metallidurans CH34, version 2.01. It holds 10 reactions and 37 genes.

- Acetoacetate + ATP + CoA → Acetoacetyl-CoA + AMP + Diphosphate in the cytosol. Acetoacetyl Coenzyme A:Acetate Coa-Transferase (EC 6.2.1.16), encoded by RMET_RS13550 or ((RMET_RS28245 or RMET_RS13245 or RMET_RS19795 or RMET_RS08735 or RMET_RS03085 or RMET_RS26415 or RMET_RS14025 or RMET_RS19640 or RMET_RS26295 or RMET_RS25745 or RMET_RS26325 or RMET_RS19710 or RMET_RS19690 or RMET_RS23190 or RMET_RS28145 or RMET_RS21035 or RMET_RS27810 or RMET_RS16120 or RMET_RS24395 or RMET_RS18220 or RMET_RS12660 or RMET_RS25390 or RMET_RS22950 or RMET_RS15765 or RMET_RS27520 or RMET_RS01090) and unknown gene). Rhea 16120; KEGG R01357; MetaNetX MNXR95136.
- Succinyl-CoA ⇌ (R)-methylmalonyl-CoA(5-) in the cytosol. Methylmalonyl-CoA mutase (EC 5.4.99.2), encoded by RMET_RS01070. MetaNetX MNXR3604.
- ATP + CoA + Propionate → ADP + phosphate + Propanoyl-CoA in the cytosol. Acetate Coenzyme A Ligase (ADP-Forming) (EC 6.2.1.13), encoded by (RMET_RS11400 or RMET_RS05335) and RMET_RS11060. MetaNetX MNXR95221.
- H2O + Oxaloacetate + Propanoyl-CoA → 2-methylcitrate(3-) + CoA + H+ in the cytosol. 2-Methylcitrate Synthase (EC 2.3.3.5), encoded by RMET_RS07980. Rhea 23783; KEGG R00931; MetaNetX MNXR101417.
- 2-methylcitrate(3-) → (Z)-but-2-ene-1,2,3-tricarboxylate + H2O in the cytosol. 2-methylcitrate dehydratase (EC 4.2.1.79), encoded by RMET_RS07975. MetaNetX MNXR33677.
- (Z)-but-2-ene-1,2,3-tricarboxylate + H2O ⇌ (2S,3R)-3-hydroxybutane-1,2,3-tricarboxylate in the cytosol. 2-Methylisocitrate Dehydratase (EC 4.2.1.99), encoded by RMET_RS12500. MetaNetX MNXR3548.
- (2S,3R)-3-hydroxybutane-1,2,3-tricarboxylate ⇌ Pyruvate + Succinate in the cytosol. methylisocitrate lyase (EC 4.1.3.30), encoded by RMET_RS07985. MetaNetX MNXR3442.
- phosphate + Propanoyl-CoA → CoA + Propanoyl phosphate in the cytosol. Phosphate acetyltransferase (EC 2.3.1.8), encoded by RMET_RS02845. MetaNetX MNXR4501.
- ADP + Propanoyl phosphate ⇌ ATP + Propionate in the cytosol. Propionate kinase (EC 2.7.2.1), encoded by RMET_RS02840. MetaNetX MNXR4375.
- ATP + CoA + Propionate → AMP + Propanoyl-CoA + Diphosphate in the cytosol. Acetyl Coenzyme A Synthase (Propionate) (EC 6.2.1.17), encoded by RMET_RS11060. MetaNetX MNXR95222.

Genes: RMET_RS13550, RMET_RS28245, RMET_RS13245, RMET_RS19795, RMET_RS08735, RMET_RS03085, RMET_RS26415, RMET_RS14025, RMET_RS19640, RMET_RS26295, RMET_RS25745, RMET_RS26325, RMET_RS19710, RMET_RS19690, RMET_RS23190, RMET_RS28145, RMET_RS21035, RMET_RS27810, RMET_RS16120, RMET_RS24395, RMET_RS18220, RMET_RS12660, RMET_RS25390, RMET_RS22950, RMET_RS15765, RMET_RS27520, RMET_RS01090, RMET_RS11400, RMET_RS05335, RMET_RS11060, RMET_RS07975, RMET_RS07985, RMET_RS07980, RMET_RS12500, RMET_RS01070, RMET_RS02840, RMET_RS02845